EMBL GEMs Gluconobacter oxydans H24: Anaplerotic Reactions
Organism: Gluconobacter oxydans H24
4 reactions and 4 genes.
The model file names no subsystems; reactions are grouped by the subsystem or pathway that their identifiers have in BiGG, VMH, KEGG or MetaCyc, so a group may be only a fragment of its pathway.

- L-Malate + Nicotinamide adenine dinucleotide => CO2 + Nicotinamide adenine dinucleotide - reduced + Pyruvate in the cytosol. Malic enzyme (NAD) (EC 1.1.1.39), encoded by WP_016738516.1.
- H2O + Diphosphate => H+ + 2 Phosphate in the cytosol. Inorganic diphosphatase (EC 3.6.1.1), encoded by WP_015074120.1 or WP_029495719.1.
- H2O + Inorganic triphosphate => H+ + Phosphate + Diphosphate in the cytosol. Inorganic triphosphatase (EC 3.6.1.25), encoded by WP_015074120.1.
- CO2 + H2O + Phosphoenolpyruvate => H+ + Oxaloacetate + Phosphate in the cytosol. Phosphoenolpyruvate carboxylase (EC 4.1.1.31), encoded by WP_015073877.1.

Genes: WP_016738516.1, WP_015074120.1, WP_029495719.1, WP_015073877.1